Organism: Pseudoponticoccus marisrubri. Proteins placed by automatic annotation (unreviewed entries).

Sub-pathway: FAD from FMN
Step 1 of 1: FAD synthase (EC 2.7.7.2); riboflavin kinase (EC 2.7.1.26). Genes: AVJ23_08380 (A0A0W7WKQ8)
  FMN + ATP + H(+) = FAD + diphosphate [RHEA:17237]
  riboflavin + ATP = FMN + ADP + H(+) [RHEA:14357]

Pathway: FAD biosynthesis (cofactor biosynthesis) in Pseudoponticoccus marisrubri.
